S-adenosyl-L-methionine biosynthesis in Afipia felis

Class: Amino-acid biosynthesis. Proteins placed by automatic annotation (unreviewed entries).

Sub-pathway: S-adenosyl-L-methionine from L-methionine
Step 1 of 1: methionine adenosyltransferase (EC 2.5.1.6). Genes: metK (BN961_00730, A0A090MIL1)
  L-methionine + ATP + H2O = S-adenosyl-L-methionine + phosphate + diphosphate [RHEA:21080]
